One subsystem of KBase model GCF_001705175.1, a genome-scale metabolic model of Flavobacterium anhuiense: 10 reactions and 1 gene.
The model file names no subsystems; reactions are grouped by the subsystem or pathway that their identifiers have in BiGG, VMH, KEGG or MetaCyc, so a group may be only a fragment of its pathway.

1. LPS heptose kinase I (LPS core synthesis)
   ATP + heptosyl-heptosyl-kdo2-lipidA → ADP + 4 H+ + phospho-heptosyl-heptosyl-kdo2-lipidA  (cytosol)

2. heptosyltransferase III (LPS core synthesis)
   ADP-L-glycero-D-manno-heptose + phospho-heptosyl-heptosyl-kdo2-lipidA ⇌ ADP + heptosyl-phospho-heptosyl-heptosyl-kdo2-lipidA  (cytosol)
   Genes: BB050_RS04395

3. LPS heptose kinase II (LPS core synthesis)
   ATP + heptosyl-phospho-heptosyl-heptosyl-kdo2-lipidA → ADP + H+ + phospho-heptosyl-phospho-heptosyl-heptosyl-kdo2-lipidA  (cytosol)

4. 3-deoxy-D-manno-octulosonic acid transferase III (LPS core biosynthesis)
   CMP-KDO + phospho-heptosyl-phospho-heptosyl-heptosyl-kdo2-lipidA → CMP + H+ + kdo-phospho-heptosyl-phospho-heptosyl-heptosyl-kdo2-lipidA  (cytosol)

5. rhamnosyltransferase I (LPS core biosynthesis)
   4 H+ + dTDP-rhamnose + kdo-phospho-heptosyl-phospho-heptosyl-heptosyl-kdo2-lipidA → dTDP + inner core oligosaccharide lipid A  (cytosol)

6. glucosyltransferase I (LPS core synthesis)
   UDP-glucose + inner core oligosaccharide lipid A → UDP + 4 H+ + glucosyl-inner core oligosaccharide lipid A  (cytosol)

7. galactosyltransferase I (LPS core synthesis)
   UDP-glucose + glucosyl-inner core oligosaccharide lipid A → UDP + galactosyl-glucosyl-inner core oligosaccharide lipid A  (cytosol)

8. glucosyltransferase II (LPS core synthesis)
   UDP-glucose + galactosyl-glucosyl-inner core oligosaccharide lipid A → UDP + glucosyl-galactosyl-glucosyl-inner core oligosaccharide lipid A  (cytosol)

9. glucosyltransferase III (LPS core synthesis)
   UDP-glucose + glucosyl-galactosyl-glucosyl-inner core oligosaccharide lipid A → UDP + glucosyl-glucosyl-galactosyl-glucosyl-inner core oligosaccharide lipid A  (cytosol)

10. heptosyltransferase IV (LPS core synthesis)
   ADP-L-glycero-D-manno-heptose + glucosyl-glucosyl-galactosyl-glucosyl-inner core oligosaccharide lipid A → ADP + core oligosaccharide lipid A  (cytosol)

Subsystem: Lipopolysaccharide Biosynthesis / Recycling